Glycerol degradation via glycerol kinase pathway in Bacillus gaemokensis

Class: Polyol metabolism. Proteins placed by automatic annotation (unreviewed entries).

Sub-pathway: sn-glycerol 3-phosphate from glycerol
Step 1 of 1: glycerol kinase (EC 2.7.1.30). Genes: glpK (BAGA_21905, A0A073KEU0)
  glycerol + ATP = sn-glycerol 3-phosphate + ADP + H(+) [RHEA:21644]

Sub-pathway: glycerone phosphate from sn-glycerol 3-phosphate (anaerobic route)
Step 1 of 1: glycerol-3-phosphate dehydrogenase (EC 1.1.5.3). Genes: BAGA_28105 (A0A073KCC1), BAGA_21900 (A0A073KEN8)
  a quinone + sn-glycerol 3-phosphate = dihydroxyacetone phosphate + a quinol [RHEA:18977]
